A KEGG organism pathway
Organism: Amaranthus tricolor (tampala) (Eukaryotes > Plants > Eudicots > Amaranth family)
The steps and any description are KEGG's general ones. This genome's genes are matched to them by orthology.

Reaction sequence 1
1) CO2 + D-Ribulose 1,5-bisphosphate => 3-Phospho-D-glycerate. D-Ribulose 1,5-bisphosphate + CO2 + H2O <=> 2 3-Phospho-D-glycerate (R00024, EC 4.1.1.39). Catalysed by ribulose-bisphosphate carboxylase large chain: 130818622, 130820217, 130820320, 130797907, 130826604, 130826959, 130827057, 130827083, 130811455, rbcL (73918798), 130802072, 130802106, 130815221; ribulose-bisphosphate carboxylase small chain: 130804681, 130804684, 130806805, 130798702, 130802294, 130804303.
2) 3-Phospho-D-glycerate => 3-Phospho-D-glyceroyl phosphate. ATP + 3-Phospho-D-glycerate <=> ADP + 3-Phospho-D-glyceroyl phosphate (R01512, EC 2.7.2.3). Catalysed by phosphoglycerate kinase: 130827599, 130802901, 130803457, 130804060.
3) 3-Phospho-D-glyceroyl phosphate => D-Glyceraldehyde 3-phosphate. D-Glyceraldehyde 3-phosphate + Orthophosphate + NAD+ <=> 3-Phospho-D-glyceroyl phosphate + NADH + H+ (R01061, EC 1.2.1.12). Catalysed by glyceraldehyde 3-phosphate dehydrogenase (phosphorylating): 130821447, 130808905, 130808906, 130797678, 130799967, 130802907. Alternatively: D-Glyceraldehyde 3-phosphate + Orthophosphate + NADP+ <=> 3-Phospho-D-glyceroyl phosphate + NADPH + H+ (R01063, EC 1.2.1.13). Catalysed by glyceraldehyde-3-phosphate dehydrogenase (NADP+) (phosphorylating): 130810419, 130828347, 130817321.
4) D-Glyceraldehyde 3-phosphate <=> Glycerone phosphate (R01015, EC 5.3.1.1). Catalysed by triosephosphate isomerase (TIM): 130803253, 130803536, 130803551, 130803601.
5) D-Glyceraldehyde 3-phosphate + Glycerone phosphate => D-Fructose 1,6-bisphosphate. D-Fructose 1,6-bisphosphate <=> Glycerone phosphate + D-Glyceraldehyde 3-phosphate (R01068, EC 4.1.2.13). Catalysed by fructose-bisphosphate aldolase, class I: 130806468, 130807340, 130824276, 130827193, 130812857, 130813248.
6) D-Fructose 1,6-bisphosphate => D-Fructose 6-phosphate. D-Fructose 1,6-bisphosphate + H2O <=> D-Fructose 6-phosphate + Orthophosphate (R00762, EC 3.1.3.11). Catalysed by fructose-1,6-bisphosphatase I: 130806732, 130810142, 130814104.
7) D-Fructose 6-phosphate + D-Glyceraldehyde 3-phosphate <=> D-Erythrose 4-phosphate + D-Xylulose 5-phosphate (R01067, EC 2.2.1.1). Catalysed by transketolase: 130806970, 130825384, 130811497.
8) D-Erythrose 4-phosphate + Glycerone phosphate => Sedoheptulose 1,7-bisphosphate. Sedoheptulose 1,7-bisphosphate <=> Glycerone phosphate + D-Erythrose 4-phosphate (R01829, EC 4.1.2.13). Catalysed by fructose-bisphosphate aldolase, class I: 130806468, 130807340, 130824276, 130827193, 130812857, 130813248.
9) From the product of step 7: D-Erythrose 4-phosphate + D-Fructose 6-phosphate => Sedoheptulose 7-phosphate + D-Glyceraldehyde 3-phosphate. Sedoheptulose 7-phosphate + D-Glyceraldehyde 3-phosphate <=> D-Erythrose 4-phosphate + D-Fructose 6-phosphate (R08575, EC 2.2.1.2). Catalysed by transaldolase: 130809031, 130801287.
10) From the product of step 8: Sedoheptulose 1,7-bisphosphate => Sedoheptulose 7-phosphate. Sedoheptulose 1,7-bisphosphate + H2O <=> Sedoheptulose 7-phosphate + Orthophosphate (R01845, EC 3.1.3.37). Catalysed by sedoheptulose-bisphosphatase: 130803008.
11) Sedoheptulose 7-phosphate + D-Glyceraldehyde 3-phosphate <=> D-Ribose 5-phosphate + D-Xylulose 5-phosphate (R01641, EC 2.2.1.1). Catalysed by transketolase: 130806970, 130825384, 130811497.
12) D-Ribose 5-phosphate <=> D-Ribulose 5-phosphate (R01056, EC 5.3.1.6). Catalysed by ribose 5-phosphate isomerase A: 130828101, 130828758.
13) From the product of step 11: D-Xylulose 5-phosphate => D-Ribulose 5-phosphate. D-Ribulose 5-phosphate <=> D-Xylulose 5-phosphate (R01529, EC 5.1.3.1). Catalysed by ribulose-phosphate 3-epimerase: 130804883, 130797571, 130800541.
14) D-Ribulose 5-phosphate => D-Ribulose 1,5-bisphosphate. ATP + D-Ribulose 5-phosphate <=> ADP + D-Ribulose 1,5-bisphosphate (R01523, EC 2.7.1.19). Catalysed by phosphoribulokinase: 130799123, 130801254.

Reaction sequence 2
1) Phosphoenolpyruvate => Oxaloacetate. Orthophosphate + Oxaloacetate <=> H2O + Phosphoenolpyruvate + CO2 (R00345, EC 4.1.1.31). Catalysed by phosphoenolpyruvate carboxylase: 130821049, 130806734, 130807487, 130817473.
2) Oxaloacetate <=> L-Aspartate. L-Aspartate + 2-Oxoglutarate <=> Oxaloacetate + L-Glutamate (R00355, EC 2.6.1.1). Catalysed by aspartate aminotransferase, cytoplasmic: 130802846, 130814968; aspartate aminotransferase, mitochondrial: 130806227.
3) L-Aspartate <=> Oxaloacetate. Reaction R00355 (130802846, 130814968, 130806227), as in step 2 of reaction sequence 2.
4) Oxaloacetate => (S)-Malate. (S)-Malate + NAD+ <=> Oxaloacetate + NADH + H+ (R00342, EC 1.1.1.37). Catalysed by malate dehydrogenase: 130809460, 130810481; malate dehydrogenase: 130821375, 130807353, 130808194, 130799129, 130814494, 130817461.
5) (S)-Malate => Pyruvate. (S)-Malate + NAD+ <=> Pyruvate + CO2 + NADH + H+ (R00214, EC 1.1.1.39). Catalysed by malate dehydrogenase (decarboxylating): 130809856, 130810412, 130810413.
6) Pyruvate <=> L-Alanine. L-Alanine + 2-Oxoglutarate <=> Pyruvate + L-Glutamate (R00258, EC 2.6.1.2). Catalysed by alanine transaminase: 130827148, 130827150, 130813582; glutamate--glyoxylate aminotransferase: 130820856, 130809168.
7) L-Alanine <=> Pyruvate. Reaction R00258 (130827148, 130827150, 130813582, 130820856, 130809168), as in step 6 of reaction sequence 2.
8) Pyruvate => Phosphoenolpyruvate. ATP + Pyruvate + Orthophosphate <=> AMP + Phosphoenolpyruvate + Diphosphate (R00206, EC 2.7.9.1). Catalysed by pyruvate, orthophosphate dikinase: 130798039.

Reaction sequence 3
1) Phosphoenolpyruvate => Oxaloacetate. Reaction R00345 (130821049, 130806734, 130807487, 130817473), as in step 1 of reaction sequence 2.
2) Oxaloacetate => (S)-Malate. (S)-Malate + NADP+ <=> Oxaloacetate + NADPH + H+ (R00343, EC 1.1.1.82). Catalysed by malate dehydrogenase (NADP+): 130818176.
3) (S)-Malate <=> Pyruvate + CO2. (S)-Malate + NADP+ <=> Pyruvate + CO2 + NADPH + H+ (R00216, EC 1.1.1.40). Catalysed by malate dehydrogenase (oxaloacetate-decarboxylating)(NADP+): 130804575, 130824640, 130799616, 130815809.
4) Pyruvate => Phosphoenolpyruvate. Reaction R00206 (130798039), as in step 8 of reaction sequence 2.

Further reactions
Oxaloacetate => Phosphoenolpyruvate. ATP + Oxaloacetate <=> ADP + Phosphoenolpyruvate + CO2 (R00341, EC 4.1.1.49). Catalysed by phosphoenolpyruvate carboxykinase (ATP): 130808785.

Compounds on the reference map, across all species
H2O; CO2; Pyruvate; Oxaloacetate; L-Alanine; L-Aspartate; Phosphoenolpyruvate; D-Fructose 6-phosphate; Glycerone phosphate; D-Ribose 5-phosphate; D-Glyceraldehyde 3-phosphate; (S)-Malate; 3-Phospho-D-glycerate; D-Ribulose 5-phosphate; D-Xylulose 5-phosphate; 3-Phospho-D-glyceroyl phosphate; D-Erythrose 4-phosphate; D-Fructose 1,6-bisphosphate; Sedoheptulose 1,7-bisphosphate; D-Ribulose 1,5-bisphosphate; Sedoheptulose 7-phosphate

Name of this pathway: Carbon fixation in photosynthetic organisms - Amaranthus tricolor (tampala)
KEGG pathway atri00710
Class: Metabolism > Energy metabolism

Modules complete in this genome
C4-dicarboxylic acid cycle, phosphoenolpyruvate carboxykinase type (M00170)
C4-dicarboxylic acid cycle, NAD - malic enzyme type (M00171)
C4-dicarboxylic acid cycle, NADP - malic enzyme type (M00172)
CAM (Crassulacean acid metabolism), dark (M00168)
Reductive pentose phosphate cycle (Calvin cycle) (M00165)
CAM (Crassulacean acid metabolism), light (M00169)

Related pathways
Glycolysis / Gluconeogenesis; Phenylalanine, tyrosine and tryptophan biosynthesis; Glyoxylate and dicarboxylate metabolism
